3-deoxy-D-manno-octulosonate biosynthesis in Glycocaulis alkaliphilus

Class: Carbohydrate biosynthesis. Proteins placed by automatic annotation (unreviewed entries).

Sub-pathway: 3-deoxy-D-manno-octulosonate from D-ribulose 5-phosphate
Step 2 of 3: 3-deoxy-8-phosphooctulonate synthase (EC 2.5.1.55). Genes: kdsA (X907_1640, A0A3T0EA60)
  D-arabinose 5-phosphate + phosphoenolpyruvate + H2O = 3-deoxy-alpha-D-manno-2-octulosonate-8-phosphate + phosphate [RHEA:14053]
